Protein homeostasis > ubiquitin-proteasome system > ubiquitin-fold protein conjugation > ubiquitin conjugation (ubiquitylation) > ubiquitin-ligase E3 activities > RING-domain E3 ligase activities > RING-H2-class ligase activities > ubiquitin protein ligase (RFI2)
Eragrostis curvula, MapMan bin assignment (PLAZA 5.0)

Identifier: 19.2.2.1.4.3.3.6
Parent bin: Protein homeostasis > ubiquitin-proteasome system > ubiquitin-fold protein conjugation > ubiquitin conjugation (ubiquitylation) > ubiquitin-ligase E3 activities > RING-domain E3 ligase activities > RING-H2-class ligase activities

Genes assigned to this bin (5):
EJB05_30547, EJB05_30551, EJB05_33579, EJB05_33603, EJB05_47973
